Aradu.85BTF targets
Arachis duranensis, PlantRegMap

Method: promoter scan with the factor's binding motif, no further support

Genes with the motif in their promoter (252):
Aradu.007YB, Aradu.029LX, Aradu.03UVX, Aradu.06XDW, Aradu.073NL, Aradu.0F81T, Aradu.0N1XE, Aradu.11S89, Aradu.13DMQ, Aradu.172X3, Aradu.17R9J, Aradu.1BC5C, Aradu.1E0KB, Aradu.1EH62, Aradu.1S9TS, Aradu.1V6B6, Aradu.1VB35, Aradu.1X3CT, Aradu.21M4P, Aradu.24BNI, Aradu.26PK0, Aradu.274X2, Aradu.2932U, Aradu.2H5VI, Aradu.2Q99X,
Aradu.2R7GN, Aradu.2W8YR, Aradu.347A2, Aradu.37F30, Aradu.38NGR, Aradu.39755, Aradu.3C9Y1, Aradu.3HS86, Aradu.3M1UG, Aradu.3SN8N, Aradu.3WC73, Aradu.3Y5T4, Aradu.413T7, Aradu.43TNC, Aradu.44DMI, Aradu.4ND69, Aradu.4X0FW, Aradu.4Y5XC, Aradu.54D5L, Aradu.54E1H, Aradu.5807D, Aradu.5DD09, Aradu.5EF4H, Aradu.5F8QQ, Aradu.5I3G5,
Aradu.5KK7K, Aradu.5V20C, Aradu.60Q71, Aradu.67IGJ, Aradu.6JY3F, Aradu.6P807, Aradu.72WNN, Aradu.74JTE, Aradu.75XZR, Aradu.7G4LJ, Aradu.7N1Y7, Aradu.8202X, Aradu.82CQ6, Aradu.8AC2D, Aradu.8MY8E, Aradu.8W0HX, Aradu.95F2Q, Aradu.965KK, Aradu.9776T, Aradu.97AMR, Aradu.98BS6, Aradu.9B5LS, Aradu.A36AV, Aradu.A58GQ, Aradu.A8AWS,
Aradu.AG0VE, Aradu.AL952, Aradu.AR5BD, Aradu.ATH33, Aradu.AX5BM, Aradu.B054F, Aradu.B41M6, Aradu.B8HUR, Aradu.BE884, Aradu.BT8QK, Aradu.BV2ZB, Aradu.BZL5X, Aradu.C202D, Aradu.C70HW, Aradu.CAS0A, Aradu.CC62C, Aradu.CDT2R, Aradu.CII5A, Aradu.CKT88, Aradu.CLQ9Z, Aradu.CN28C, Aradu.CN8KA, Aradu.CW86R, Aradu.D0HA0, Aradu.D4CJV,
Aradu.D5AUT, Aradu.D8FN4, Aradu.DK6DD, Aradu.E0BRE, Aradu.E1ZU5, Aradu.E2RZA, Aradu.E4Q6C, Aradu.E6XUP, Aradu.E9968, Aradu.EJ9ZS, Aradu.EW0IU, Aradu.F65Q6, Aradu.F6D0T, Aradu.F9633, Aradu.FE41D, Aradu.FFB18, Aradu.FI55M, Aradu.FJ31J, Aradu.G0PCV, Aradu.G1VUC, Aradu.G3FSG, Aradu.G3JIV, Aradu.G90WF, Aradu.GE5ZY, Aradu.GEV37,
Aradu.GJM9T, Aradu.GM5S2, Aradu.GN9FN, Aradu.H5X7Q, Aradu.H9EKZ, Aradu.H9WXZ, Aradu.HA8N9, Aradu.HBW24, Aradu.HE6Y3, Aradu.HGY08, Aradu.HJV6B, Aradu.HLP3A, Aradu.HX175, Aradu.I11U5, Aradu.I4L4Q, Aradu.I62QK, Aradu.I82D5, Aradu.IHD5E, Aradu.ILY00, Aradu.J36CM, Aradu.J3IKA, Aradu.J9GQP, Aradu.JG7ZE, Aradu.JUV05, Aradu.K2UUX,
Aradu.K3RLW, Aradu.K44T9, Aradu.KD2EN, Aradu.KJ041, Aradu.KMR0R, Aradu.KX0SA, Aradu.KXB99, Aradu.L44LL, Aradu.L7CSQ, Aradu.LL477, Aradu.LQN4T, Aradu.M496V, Aradu.M79MW, Aradu.M7AQA, Aradu.M7BX0, Aradu.M84JZ, Aradu.MB6LX, Aradu.N23J5, Aradu.N7633, Aradu.N89H5, Aradu.N8M8X, Aradu.NG2QK, Aradu.NG7DJ, Aradu.NT74V, Aradu.NTC2N,
Aradu.NXB8U, Aradu.P49BC, Aradu.P4KXR, Aradu.P4V1J, Aradu.PC3XG, Aradu.PH8VS, Aradu.PHP4N, Aradu.Q0E4A, Aradu.Q2T2Z, Aradu.QBP76, Aradu.QU7YZ, Aradu.QU86G, Aradu.QW43Y, Aradu.R3TQB, Aradu.R4U30, Aradu.R5I7F, Aradu.RBN0G, Aradu.RQR0D, Aradu.RS0GS, Aradu.S1N5F, Aradu.S28UE, Aradu.S4MY9, Aradu.S73Q4, Aradu.S7Q4R, Aradu.SC9VF,
Aradu.SE4AD, Aradu.SJX9G, Aradu.T3GEN, Aradu.T5YS6, Aradu.T8C1S, Aradu.TDN07, Aradu.TJM09, Aradu.TRX56, Aradu.TV1C3, Aradu.U5BST, Aradu.U7FRB, Aradu.U974Q, Aradu.UBP0I, Aradu.UBQ92, Aradu.V12AK, Aradu.V2WMY, Aradu.V5HPY, Aradu.VC87A, Aradu.VG83V, Aradu.VH5JB, Aradu.VX7C5, Aradu.W01YL, Aradu.W09JG, Aradu.W0P9E, Aradu.W0UF5,
Aradu.WBM86, Aradu.WXZ0F, Aradu.WYV3I, Aradu.X1LIT, Aradu.X3B1J, Aradu.X5E0S, Aradu.X8R8H, Aradu.X9V9T, Aradu.XBZ7D, Aradu.XG0CI, Aradu.XT2G5, Aradu.Y66P0, Aradu.Y8NPU, Aradu.YC8MH, Aradu.YE6LJ, Aradu.YEP9N, Aradu.YI2ZR, Aradu.YUQ9L, Aradu.YZQ69, Aradu.Z8ZMK, Aradu.ZIM38, Aradu.ZN5ZV, Aradu.ZP29P, Aradu.ZT6AS, Aradu.ZTW7Y,
Aradu.ZUW99, Aradu.ZZC75
